Na+-translocating Fd:NADH oxidoreductase in Paraliobacillus zengyii X-1125

Genome GCF_003268595.1 (Bacilli); 1 of 6 orthologous groups present.

- RnfB, Na+-translocating ferredoxin:NAD+ oxidoreductase RNF, RnfB subunit (COG2878; EC 7.2.1.2): DM447_RS03335 (WP_112179893.1, 427 aa)
  2 reduced [2Fe-2S]-[ferredoxin] + Na(+)(in) + NAD(+) + H(+) = 2 oxidized [2Fe-2S]-[ferredoxin] + Na(+)(out) + NADH
Not found in this genome: RnfA (COG4657), RnfC (COG4656), RnfD (COG4658), RnfE (COG4660), RnfG (COG4659)
